MapMan bin: Lipid metabolism > fatty acid synthesis > citrate shuttle > ATP-dependent citrate lyase complex
Species: Cyanidioschyzon merolae
Database: MapMan bin assignment (Mercator4 X4, Ensembl Plants 39)
Identifier: 5.1.1.2
Parent bin: Lipid metabolism > fatty acid synthesis > citrate shuttle
Child terms with annotated genes: Lipid metabolism > fatty acid synthesis > citrate shuttle > ATP-dependent citrate lyase complex > alpha chain (1); Lipid metabolism > fatty acid synthesis > citrate shuttle > ATP-dependent citrate lyase complex > beta chain (1)

Lipid metabolism > fatty acid synthesis > citrate shuttle > ATP-dependent citrate lyase complex > alpha chain (1):
- CYME_CMB118C (ATP citrate lyase)

Lipid metabolism > fatty acid synthesis > citrate shuttle > ATP-dependent citrate lyase complex > beta chain (1):
- CYME_CMB128C (ATP citrate lyase)
